Organism: Fusarium sarcochroum. Proteins placed by automatic annotation (unreviewed entries).

Sub-pathway: phosphatidylglycerol from CDP-diacylglycerol
Step 1 of 2: CDP-diacylglycerol--glycerol-3-phosphate 1-phosphatidyltransferase (EC 2.7.8.5). Genes: FSARC_2194 (A0A8H4U6Q8)
  a CDP-1,2-diacyl-sn-glycerol + sn-glycerol 3-phosphate = a 1,2-diacyl-sn-glycero-3-phospho-(1'-sn-glycero-3'-phosphate) + CMP + H(+) [RHEA:12593]

Pathway: phosphatidylglycerol biosynthesis (phospholipid metabolism) in Fusarium sarcochroum.
